Biosynthesis of various plant secondary metabolites - Actinoalloteichus hoggarensis
KEGG pathway ahg00999
Organism: Actinoalloteichus hoggarensis (Prokaryotes > Bacteria > Actinomycetota > Actinoalloteichus)
Genes are placed on KEGG's reference pathway by orthology. The organism may not use every step.
Class: Metabolism > Biosynthesis of other secondary metabolites

## Reactions
- L-Methionine => S-Adenosyl-L-methionine. Orthophosphate + Diphosphate + S-Adenosyl-L-methionine <=> ATP + L-Methionine + H2O (R00177, EC 2.5.1.6). Catalysed by S-adenosylmethionine synthetase: metK (AHOG_11540).
- cis-beta-D-Glucosyl-2-hydroxycinnamate => cis-2-Hydroxycinnamate. cis-beta-D-Glucosyl-2-hydroxycinnamate + H2O <=> cis-2-Hydroxycinnamate + D-Glucose (R04998, EC 3.2.1.21). Catalysed by beta-glucosidase: xyl3A (AHOG_07030); beta-glucosidase: bglB1 (AHOG_06540), bglA2 (AHOG_18020), bglB3 (AHOG_18590), bglB2 (AHOG_11140).
